Organism: Corynebacterium kalinowskii. Proteins placed by automatic annotation (unreviewed entries).

Sub-pathway: D-glyceraldehyde 3-phosphate and beta-D-fructose 6-phosphate from D-ribose 5-phosphate and D-xylulose 5-phosphate (non-oxidative stage)
Step 2 of 3: transaldolase (EC 2.2.1.2). Genes: tal (CKALI_06015, A0A6B8VAB2)
  D-sedoheptulose 7-phosphate + D-glyceraldehyde 3-phosphate = D-erythrose 4-phosphate + beta-D-fructose 6-phosphate [RHEA:17053]

Sub-pathway: D-ribulose 5-phosphate from D-glucose 6-phosphate (oxidative stage)
Step 1 of 3: glucose-6-phosphate dehydrogenase (NADP(+)) (EC 1.1.1.49); glucose-6-phosphate dehydrogenase [NAD(P)(+)] (EC 1.1.1.363). Genes: zwf (CKALI_06020, A0A6B8VD31)
  D-glucose 6-phosphate + NADP(+) = 6-phospho-D-glucono-1,5-lactone + NADPH + H(+) [RHEA:15841]
Step 2 of 3: 6-phosphogluconolactonase (EC 3.1.1.31). Genes: pgl (CKALI_06030, A0A6B8VSU9)
  6-phospho-D-glucono-1,5-lactone + H2O = 6-phospho-D-gluconate + H(+) [RHEA:12556]
Step 3 of 3: phosphogluconate dehydrogenase (NADP(+)-dependent, decarboxylating) (EC 1.1.1.44). Genes: gndA (CKALI_05425, A0A6B8VSI3)
  6-phospho-D-gluconate + NADP(+) = D-ribulose 5-phosphate + CO2 + NADPH [RHEA:10116]

Pathway: pentose phosphate pathway (carbohydrate degradation) in Corynebacterium kalinowskii.
